# Styrene degradation - Xanthomonas perforans
KEGG pathway xpe00643
Organism: Xanthomonas perforans (Prokaryotes > Bacteria > other Gammaproteobacteria > Xanthomonas)
Genes are placed on KEGG's reference pathway by orthology. The organism may not use every step.
Class: Metabolism > Xenobiotics biodegradation and metabolism

[Reactions]
- Homogentisate => 4-Maleylacetoacetate. Homogentisate + Oxygen <=> 4-Maleylacetoacetate (R02519, EC 1.13.11.5). Catalysed by homogentisate 1,2-dioxygenase: BJD13_14605.
- 4-Maleylacetoacetate <=> 4-Fumarylacetoacetate (R03181, EC 5.2.1.2). Catalysed by maleylacetoacetate isomerase: BJD13_21100.
- 4-Fumarylacetoacetate => Fumarate + Acetoacetate. Acetoacetate + Fumarate <=> 4-Fumarylacetoacetate + H2O (R01364, EC 3.7.1.2). Catalysed by fumarylacetoacetate (FAA) hydrolase: BJD13_21095.
- Acrylic acid => Propenoyl-CoA. Acetyl-CoA + Acrylic acid <=> Acetate + Propenoyl-CoA (R05509, EC 2.8.3.12). Catalysed by glutaconate CoA-transferase, subunit A: BJD13_15125; glutaconate CoA-transferase, subunit B: BJD13_15120.
- Acrylamide => Acrylic acid. Acrylic acid + Ammonia <=> Acrylamide + H2O (R05551, EC 3.5.1.4). Catalysed by amidase: BJD13_11760.
- 2-Phenylacetamide => Phenylacetic acid. 2-Phenylacetamide + H2O <=> Phenylacetic acid + Ammonia (R02540, EC 3.5.1.4). Catalysed by amidase: BJD13_11760.
